One subsystem of EMBL GEMs Clostridium chromiireducens DSM 23318, a genome-scale metabolic model of Clostridium chromiireducens DSM 23318: 6 reactions and 8 genes.
The model file names no subsystems; reactions are grouped by the subsystem or pathway that their identifiers have in BiGG, VMH, KEGG or MetaCyc, so a group may be only a fragment of its pathway.

reaction | equation | compartment | EC | gene rule | PMID
Quinon:iron(III) oxidoreductase | 2 Fe3+ [extracellular space] + Ubiquinol [cytosol] => 2 Fe2+ [extracellular space] + 2 H+ [extracellular space] + Ubiquinone [cytosol] | several | - | - | -
NADH dehydrogenase | 3 H+ [cytosol] + NADH [cytosol] + Ubiquinone [cytosol] => NAD+ [cytosol] + 2 H+ [extracellular space] + Ubiquinol [cytosol] | several | - | WP_079438649.1 or WP_079442212.1 | -
Ferredoxin NADH linked hydrogenase | 3 H+ + NADH + Ferredoxin (reduced form 4:2) => 2 H2 + NAD+ + Ferredoxin (oxidized form 4:2) | cytosol | - | WP_079438648.1 and WP_079438649.1 and WP_079438650.1 | -
Ferredoxin NADPH linked hydrogenase | 2 H2 + NADP+ + Ferredoxin (oxidized form 4:2) <=> 3 H+ + NADPH + Ferredoxin (reduced form 4:2) | cytosol | - | WP_079438648.1 and WP_079438649.1 and WP_079438650.1 | -
Rubredoxin oxidoreductase | NADH + 2 Rubredoxin oxidized => H+ + NAD+ + 2 Rubredoxin reduced | cytosol | - | (WP_079441327.1 and WP_079441991.1) or (WP_079441327.1 and WP_079442462.1) | -
Rubredoxin oxygen reductase | 4 H+ + O2 + 4 Rubredoxin reduced => 2 H2O + 4 Rubredoxin oxidized | cytosol | - | (WP_079441314.1 and WP_079441991.1) or (WP_079441314.1 and WP_079442462.1) | -

Genes: WP_079438648.1, WP_079438649.1, WP_079438650.1, WP_079442212.1, WP_079441327.1, WP_079441991.1, WP_079442462.1, WP_079441314.1

Subsystem: Energy Metabolism